Escherichia coli C4435
======================

Carbohydrate-active enzymes of this genome, by CAZy family (locus or protein name [GenBank protein]).
Taxonomy ID: 562
Lineage: cellular organisms; Bacteria; Pseudomonadati; Pseudomonadota; Gammaproteobacteria; Enterobacterales; Enterobacteriaceae; Escherichia
Glycoside Hydrolases (GH) in 50 proteins; GlycosylTransferases (GT) in 48 proteins; Carbohydrate Esterases (CE) in 6 proteins; Carbohydrate-Binding Modules (CBM) in 9 proteins

GH1
  C7H11_00535 [AZU40854.1]
  C7H11_18195 [AZU43893.1]
GH2
  C7H11_14510 (LacZ) [AZU43232.1]
  C7H11_25485 [AZU45201.1]
  C7H11_08470 [AZU42182.1]
GH3
  C7H11_21025 [AZU44421.1]
  C7H11_03095 [AZU41285.1]
GH4
  C7H11_24860 [AZU45090.1]
  C7H11_09430 [AZU42357.1]
GH8
  C7H11_02605 [AZU41230.1]
GH13
  C7H11_19005 [AZU44045.1]
  C7H11_07505 (TreC) [AZU42011.1]
  C7H11_17715 [AZU43811.1]
  C7H11_13210 [AZU43001.1]
GH23
  C7H11_00165 [AZU40786.1]
  C7H11_12640 [AZU42895.1]
  C7H11_26615 [AZU45406.1]
  C7H11_04585 [AZU41538.1]
  C7H11_19965 [AZU44222.1]
GH23+CBM50+CBM50
  C7H11_21930 [AZU44565.1]
GH24
  C7H11_06040 [AZU41800.1]
  C7H11_21365 [AZU44471.1]
  C7H11_06430 (fragment) [AZU41864.1]
GH25
  C7H11_27625 [AZU45579.1]
GH31
  C7H11_18535 [AZU43955.1]
  C7H11_26450 [AZU45376.1]
GH32
  C7H11_05285 [AZU41660.1]
GH33
  C7H11_16125 [AZU43528.1]
GH37
  C7H11_04535 (TreA) [AZU41529.1]
  C7H11_02680 (TreF) [AZU41242.1]
GH38
  C7H11_16415 [AZU43584.1]
GH63
  C7H11_08450 [AZU42178.1]
GH65
  C7H11_17750 [AZU43818.1]
GH73
  C7H11_20895 (FlgJ) [AZU44395.1]
GH77
  C7H11_13550 [AZU43060.1]
GH102
  C7H11_05100 [AZU41624.1]
GH103
  C7H11_05660 [AZU41731.1]
GH104
  C7H11_11550 [AZU42706.1]
  C7H11_04905 [AZU41593.1]
GH127
  C7H11_18925 [AZU44029.1]
GH186
  C7H11_20735 (MdoG) [AZU45782.1]
  C7H11_14205 (MdoD) [AZU43180.1]
GHnc
  C7H11_27095 [AZU45491.1]
  C7H11_19010 [AZU44046.1]
  C7H11_20975 [AZU44411.1]
GT2
  C7H11_27315 [AZU45521.1]
  C7H11_00025 (fragment) [AZU40760.1]
  C7H11_27290 [AZU45517.1]
  C7H11_27410 [AZU45539.1]
  C7H11_27430 [AZU45543.1]
  C7H11_20615 (PgaC) [AZU44343.1]
  C7H11_00020 (fragment) [AZU40759.1]
  C7H11_18775 [AZU44001.1]
  C7H11_23675 [AZU44867.1]
  C7H11_06950 [AZU41939.1]
  C7H11_20740 [AZU44364.1]
  C7H11_02595 (BcsA) [AZU41228.1]
GT2+GT25
  C7H11_21765 [AZU44534.1]
GT4
  C7H11_18700 [AZU43986.1]
  C7H11_27355 (WcaL) [AZU45528.1]
  C7H11_27310 [AZU45520.1]
  C7H11_09165 [AZU42308.1]
  C7H11_18715 [AZU43989.1]
  C7H11_27295 [AZU45518.1]
  C7H11_27385 (WcaI) [AZU45534.1]
GT5
  C7H11_13615 [AZU43073.1]
GT8
  C7H11_18725 [AZU43991.1]
  C7H11_18720 [AZU43990.1]
GT9
  C7H11_18750 [AZU43996.1]
  C7H11_18695 [AZU43985.1]
  C7H11_18740 [AZU43994.1]
  C7H11_18755 [AZU43997.1]
GT19
  C7H11_11010 [AZU42604.1]
GT20
  C7H11_03715 [AZU41385.1]
GT26
  C7H11_19455 [AZU44130.1]
GT28
  C7H11_26060 (MurG) [AZU45300.1]
GT30
  C7H11_18690 [AZU43984.1]
GT35
  C7H11_13555 [AZU43061.1]
  C7H11_13610 [AZU43072.1]
GT51
  C7H11_11195 (MrcB) [AZU42639.1]
  C7H11_13090 [AZU42981.1]
  C7H11_01440 [AZU41019.1]
  C7H11_12470 [AZU42862.1]
GT56
  C7H11_19465 [AZU44132.1]
GT73
  C7H11_18735 [AZU43993.1]
GT83
  C7H11_23690 [AZU44870.1]
GT107+GT107
  C7H11_09185 [AZU42312.1]
GT119
  C7H11_26065 [AZU45301.1]
  C7H11_15915 [AZU43492.1]
GT120
  C7H11_19460 [AZU44131.1]
GT121
  C7H11_18745 [AZU43995.1]
GTnc
  C7H11_27420 (WcaC) [AZU45541.1]
CE4+GH153
  C7H11_20620 [AZU44344.1]
CE8
  C7H11_16640 [AZU43619.1]
CE9
  C7H11_01085 (NagA) [AZU40953.1]
  C7H11_16100 [AZU43523.1]
CE11
  C7H11_26030 (LpxC) [AZU45294.1]
CEnc
  C7H11_26905 [AZU45458.1]
CBM5+CBM5+CBM5+CBM5+CBM5+GH18
  C7H11_02430 [AZU41201.1]
CBM34+GH13
  C7H11_14775 [AZU43280.1]
CBM48+GH13
  C7H11_13630 [AZU43076.1]
  C7H11_13625 [AZU43075.1]
CBM50
  C7H11_24215 [AZU44972.1]
  C7H11_05855 [AZU41765.1]
  C7H11_00725 [AZU40892.1]
  C7H11_05440 [AZU41690.1]